DTDP-L-rhamnose biosynthesis in Geobacter anodireducens

Class: Carbohydrate biosynthesis. Proteins placed by automatic annotation (unreviewed entries).

Member: dTDP-4-dehydrorhamnose 3,5-epimerase (EC 5.1.3.13). Genes: SE37_12300 (A0A0C1QYU1)
  dTDP-4-dehydro-6-deoxy-alpha-D-glucose = dTDP-4-dehydro-beta-L-rhamnose [RHEA:16969]
Member: dTDP-4-dehydrorhamnose reductase (EC 1.1.1.133). Genes: SE37_03380 (A0A0C1QU07)
  dTDP-beta-L-rhamnose + NADP(+) = dTDP-4-dehydro-beta-L-rhamnose + NADPH + H(+) [RHEA:21796]
